MapMan bin: Photosynthesis > photophosphorylation > ATP synthase complex > peripheral CF1 subcomplex > subunit gamma
Species: Solanum tuberosum
Database: MapMan bin assignment (Mercator4 v7, UniTato)
Identifier: 1.1.9.2.3
Parent bin: Photosynthesis > photophosphorylation > ATP synthase complex > peripheral CF1 subcomplex

Genes assigned to this bin (2):
- Soltu.DM.02G020140
- Soltu.DM.12G021620
